Organism: Streptomyces luteoverticillatus. Proteins placed by automatic annotation (unreviewed entries).

Sub-pathway: IMP from hypoxanthine
Step 1 of 1: hypoxanthine phosphoribosyltransferase (EC 2.4.2.8). Genes: hpt (EKH77_17745, A0A3S9PTF0)
  IMP + diphosphate = hypoxanthine + 5-phospho-alpha-D-ribose 1-diphosphate [RHEA:17973]
  GMP + diphosphate = guanine + 5-phospho-alpha-D-ribose 1-diphosphate [RHEA:25424]

Pathway: IMP biosynthesis via salvage pathway (purine metabolism) in Streptomyces luteoverticillatus.
